RNA biosynthesis > RNA polymerase II-dependent transcription > transcription initiation > TFIIh basal transcription factor complex > core module > component TFB2
Setaria viridis, MapMan bin assignment (PLAZA 5.0)

Identifier: 15.3.3.5.1.5
Parent bin: RNA biosynthesis > RNA polymerase II-dependent transcription > transcription initiation > TFIIh basal transcription factor complex > core module

Genes assigned to this bin (1):
- LOC117860844 (general transcription and DNA repair factor IIH subunit TFB2)
